Lipopolysaccharide biosynthesis in Acinetobacter guillouiae MSP4 18
Subsystem of AGORA2 Acinetobacter guillouiae MSP4 18, a genome-scale metabolic model of Acinetobacter guillouiae MSP4 18, version 2.01. It holds 30 reactions and 11 genes.

reaction | equation | compartment | EC | gene rule | PMID
3-deoxy-D-manno-octulosonic-acid 8-phosphate synthease, reversible | D-Arabinose 5-phosphate + H2O + Phosphoenolpyruvate <=> 3-Deoxy-D-manno-octulosonate 8-phosphate + phosphate | cytosol | 2.5.1.55 | L291_RS20950 | -
3-deoxy-manno-octulosonate-8-phosphatase | H2O + 3-Deoxy-D-manno-octulosonate 8-phosphate => 3-Deoxy-D-manno-2-octulosonate + phosphate | cytosol | 3.1.3.45 | L291_RS20175 | -
3-deoxy-manno-octulosonate cytidylyltransferase | CTP + 3-Deoxy-D-manno-2-octulosonate => CMP-3-deoxy-D-manno-octulosonate + Diphosphate | cytosol | 2.7.7.38 | L291_RS13795 | -
3-deoxy-D-manno-octulosonic acid transferase | CMP-3-deoxy-D-manno-octulosonate + KDO-lipid IV(A) <=> CMP + H+ + KDO(2)-lipid IV(A) | cytosol | 2.4.99.13 | - | -
Endotoxin Synthesis (lauroyl transferase) | Dodecanoyl-ACP (n-C12:0ACP) + KDO(2)-lipid IV(A) => acyl carrier protein + KDO(2)-lipid IV(A) with laurate | cytosol | 2.3.1.- | L291_RS07945 or L291_RS18455 or L291_RS00510 | -
Endotoxin Synthesis (myristoyl transferase) | KDO(2)-lipid IV(A) with laurate + Myristoyl-ACP (n-C14:0ACP) => acyl carrier protein + KDO(2)-lipid (A) | cytosol | 2.3.1.- | - | -
heptosyltransferase I (LPS core synthesis) | ADP-L-glycero-D-manno-heptose + KDO(2)-lipid (A) => ADP + H+ + heptosyl-kdo2-lipidA | cytosol | 2.4.1.- | - | -
heptosyltransferase II (LPS core synthesis) | ADP-L-glycero-D-manno-heptose + heptosyl-kdo2-lipidA => ADP + H+ + heptosyl-heptosyl-kdo2-lipidA | cytosol | 2.4.1.- | - | -
LPS heptose kinase I (LPS core synthesis) | ATP + heptosyl-heptosyl-kdo2-lipidA => ADP + H+ + phospho-heptosyl-heptosyl-kdo2-lipidA | cytosol | 2.7.1.166 | - | -
heptosyltransferase III (LPS core synthesis) | ADP-L-glycero-D-manno-heptose + phospho-heptosyl-heptosyl-kdo2-lipidA => ADP + H+ + heptosyl-phospho-heptosyl-heptosyl-kdo2-lipidA | cytosol | 2.4.1.- | - | -
LPS heptose kinase II (LPS core synthesis) | ATP + heptosyl-phospho-heptosyl-heptosyl-kdo2-lipidA => ADP + H+ + phospho-heptosyl-phospho-heptosyl-heptosyl-kdo2-lipidA | cytosol | 2.7.1.167 | - | -
3-deoxy-D-manno-octulosonic acid transferase III (LPS core biosynthesis) | CMP-3-deoxy-D-manno-octulosonate + phospho-heptosyl-phospho-heptosyl-heptosyl-kdo2-lipidA => CMP + H+ + kdo-phospho-heptosyl-phospho-heptosyl-heptosyl-kdo2-lipidA | cytosol | 2.4.99.12 | - | -
rhamnosyltransferase I (LPS core biosynthesis) | dTDP-L-rhamnose + kdo-phospho-heptosyl-phospho-heptosyl-heptosyl-kdo2-lipidA => dTDP + H+ + inner core oligosaccharide lipid A (E coli) | cytosol | 2.4.1.- | - | -
glucosyltransferase I (LPS core synthesis) | inner core oligosaccharide lipid A (E coli) + UDPglucose => glucosyl-inner core oligosaccharide lipid A + H+ + UDP | cytosol | 2.4.1.- | - | -
galactosyltransferase I (LPS core synthesis) | glucosyl-inner core oligosaccharide lipid A + UDPglucose => galactosyl-glucosyl-inner core oligosaccharide lipid A + H+ + UDP | cytosol | 2.4.1.- | - | -
glucosyltransferase II (LPS core synthesis) | galactosyl-glucosyl-inner core oligosaccharide lipid A + UDPglucose => glucosyl-galactosyl-glucosyl-inner core oligosaccharide lipid A + H+ + UDP | cytosol | 2.4.1.- | - | -
glucosyltransferase III (LPS core synthesis) | glucosyl-galactosyl-glucosyl-inner core oligosaccharide lipid A + UDPglucose => glucosyl-glucosyl-galactosyl-glucosyl-inner core oligosaccharide lipid A + H+ + UDP | cytosol | 2.4.1.- | - | -
heptosyltransferase IV (LPS core synthesis) | ADP-L-glycero-D-manno-heptose + glucosyl-glucosyl-galactosyl-glucosyl-inner core oligosaccharide lipid A => ADP + core oligosaccharide lipid A + H+ | cytosol | 2.4.1.56 | - | -
3-deoxy-D-manno-octulosonic acid transferase | CMP-3-deoxy-D-manno-octulosonate + 2,3,23-Tetrakis(beta-hydroxymyristoyl)-D-glucosaminyl-1,6-beta-D-glucosamine 1,4-bisphosphate => CMP + H+ + KDO-lipid IV(A) | cytosol | 2.4.99.12 | - | -
sedoheptulose 7-phosphate isomerase (reversible) | Sedoheptulose 7-phosphate <=> D-Glycero-D-manno-heptose 7-phosphate | cytosol | 5.3.1.- | - | -
D-glycero-D-manno-heptose 7-phosphate kinase | ATP + D-Glycero-D-manno-heptose 7-phosphate => ADP + D-Glycero-D-manno-heptose 1,7-bisphosphate + H+ | cytosol | 2.7.1.167, 2.7.7.70 | - | -
D-glycero-D-manno-heptose 1,7-bisphosphate phosphatase | D-Glycero-D-manno-heptose 1,7-bisphosphate + H2O => D-Glycero-D-manno-heptose 1-phosphate + phosphate | cytosol | 3.1.3.82, 3.1.3.83 | - | -
D-glycero-D-manno-hepose 1-phosphate adenyltransferase | ATP + D-Glycero-D-manno-heptose 1-phosphate + H+ => ADP-D-glycero-D-manno-heptose + Diphosphate | cytosol | 2.7.1.167, 2.7.7.70 | - | -
ADP-D-glycero-D-manno-heptose epimerase | ADP-D-glycero-D-manno-heptose => ADP-L-glycero-D-manno-heptose | cytosol | 5.1.3.20 | - | -
dTDP-4-dehydrorhamnose reductase, reversible | dTDP-4-dehydro-6-deoxy-L-mannose(2-) + H+ + NADPH <=> dTDP-L-rhamnose + NADP+ | cytosol | 1.1.1.133 | - | -
UDP-3-O-acetylglucosamine deacetylase | H2O + UDP-3-O-(3-hydroxytetradecanoyl)-N-acetylglucosamine => Acetate + UDP-3-O-(3-hydroxytetradecanoyl)-D-glucosamine | cytosol | 3.5.1.108 | L291_RS02850 | -
UDP-3-O-(3-hydroxymyristoyl)glucosamine acyltransferase | (R)-3-Hydroxytetradecanoyl-[acyl-carrier protein] + UDP-3-O-(3-hydroxytetradecanoyl)-D-glucosamine => acyl carrier protein + H+ + UDP-2,3-bis(3-hydroxytetradecanoyl)glucosamine | cytosol | 2.3.1.191 | L291_RS07650 | -
Lipid A disaccaride synthase | 2,3-Bis(3-hydroxytetradecanoyl)-beta-D-glucosaminyl 1-phosphate + UDP-2,3-bis(3-hydroxytetradecanoyl)glucosamine => H+ + Lipid A Disaccharide + UDP | cytosol | 2.4.1.182 | L291_RS07570 | -
Tetraacyldisaccharide 4kinase | ATP + Lipid A Disaccharide => ADP + H+ + 2,3,23-Tetrakis(beta-hydroxymyristoyl)-D-glucosaminyl-1,6-beta-D-glucosamine 1,4-bisphosphate | cytosol | 2.7.1.130 | L291_RS13790 | -
UDP-sugar hydrolase | H2O + UDP-2,3-bis(3-hydroxytetradecanoyl)glucosamine => 2 H+ + 2,3-Bis(3-hydroxytetradecanoyl)-beta-D-glucosaminyl 1-phosphate + UMP | cytosol | 3.6.1.45 | L291_RS22345 | -